Photosystem I in Thermospira aquatica F1F22

Genome GCF_023525255.1 (Spirochaetota); 1 of 17 orthologous groups present.

- Ycf37, Photosystem I assembly protein Ycf37, contains TPR repeats (COG5714): KDW03_RS03955 (WP_271436101.1, 232 aa)
Not found in this genome: PsaA (COG5701), PsaB (COG5702), PsaC (COG5703), PsaD (COG5704), PsaE (COG5705), PsaF (COG5706), PsaI (COG5707), PsaJ (COG5708), PsaK (COG5709), PsaL (COG5710), PsaM (COG5711), Ycf4 (COG5712), Ycf3 (COG5713), Ycf33 (COG5715), LHCA5 (COG5743), PsaX (COG5745)
